Glycolysis in Gopherus evgoodei

Class: Carbohydrate degradation. Proteins placed by automatic annotation (unreviewed entries).

Sub-pathway: D-glyceraldehyde 3-phosphate and glycerone phosphate from D-glucose
Step 1 of 4: hexokinase (EC 2.7.1.1); glucokinase (EC 2.7.1.2). Genes: ENSGEVG00005015031.1 (A0A8C4Y7C1), HK1 (A0A8C5EX68)
  D-glucose + ATP = D-glucose 6-phosphate + ADP + H(+) [RHEA:17825]
  a D-hexose + ATP = a D-hexose 6-phosphate + ADP + H(+) [RHEA:22740]
Step 1 of 4: hexokinase (EC 2.7.1.1); glucokinase (EC 2.7.1.2). Genes: HK2 (A0A8C4VWP9), HK3 (A0A8C4W086)
  D-glucose + ATP = D-glucose 6-phosphate + ADP + H(+) [RHEA:17825]
  a D-hexose + ATP = a D-hexose 6-phosphate + ADP + H(+) [RHEA:22740]
  D-fructose + ATP = D-fructose 6-phosphate + ADP + H(+) [RHEA:16125]
Step 1 of 4: hexokinase (EC 2.7.1.1); glucokinase (EC 2.7.1.2); mannokinase (EC 2.7.1.7). Genes: GCK (A0A8C4VNA7)
  D-glucose + ATP = D-glucose 6-phosphate + ADP + H(+) [RHEA:17825]
  a D-hexose + ATP = a D-hexose 6-phosphate + ADP + H(+) [RHEA:22740]
  D-fructose + ATP = D-fructose 6-phosphate + ADP + H(+) [RHEA:16125]
  D-mannose + ATP = D-mannose 6-phosphate + ADP + H(+) [RHEA:11028]
Step 2 of 4: glucose-6-phosphate isomerase (EC 5.3.1.9). Genes: GPI (A0A8C4WFG4)
  alpha-D-glucose 6-phosphate = beta-D-fructose 6-phosphate [RHEA:11816]
Step 3 of 4: 6-phosphofructokinase (EC 2.7.1.11). Genes: PFKM (A0A8C4WJ46), PFKP (A0A8C4YEH2), PFKL (A0A8C4YN26)
  beta-D-fructose 6-phosphate + ATP = beta-D-fructose 1,6-bisphosphate + ADP + H(+) [RHEA:16109]
Step 4 of 4: fructose-bisphosphate aldolase (EC 4.1.2.13). Genes: ALDOC (A0A8C4VQZ3), ALDOB (A0A8C4XY59), ALDOA (A0A8C4YHV1)
  beta-D-fructose 1,6-bisphosphate = D-glyceraldehyde 3-phosphate + dihydroxyacetone phosphate [RHEA:14729]

Sub-pathway: D-glyceraldehyde 3-phosphate from glycerone phosphate
Step 1 of 1: triose-phosphate isomerase (EC 5.3.1.1); methylglyoxal synthase (EC 4.2.3.3). Genes: TPI1 (A0A8C4W7R8)
  D-glyceraldehyde 3-phosphate = dihydroxyacetone phosphate [RHEA:18585]
  dihydroxyacetone phosphate = methylglyoxal + phosphate [RHEA:17937]

Sub-pathway: pyruvate from D-glyceraldehyde 3-phosphate
Step 1 of 5: glyceraldehyde-3-phosphate dehydrogenase (phosphorylating) (EC 1.2.1.12); glyceraldehyde-3-phosphate dehydrogenase (NAD(P)(+)) (phosphorylating) (EC 1.2.1.59). Genes: GAPDHS (A0A8C4WQV3)
  D-glyceraldehyde 3-phosphate + phosphate + NAD(+) = (2R)-3-phospho-glyceroyl phosphate + NADH + H(+) [RHEA:10300]
Step 1 of 5: glyceraldehyde-3-phosphate dehydrogenase (phosphorylating) (EC 1.2.1.12); glyceraldehyde-3-phosphate dehydrogenase (NAD(P)(+)) (phosphorylating) (EC 1.2.1.59). Genes: GAPDH (A0A8C4VN35)
  D-glyceraldehyde 3-phosphate + phosphate + NAD(+) = (2R)-3-phospho-glyceroyl phosphate + NADH + H(+) [RHEA:10300]
  S-nitroso-L-cysteinyl-[GAPDH] + L-cysteinyl-[protein] = L-cysteinyl-[GAPDH] + S-nitroso-L-cysteinyl-[protein] [RHEA:66684]
Step 2 of 5: phosphoglycerate kinase (EC 2.7.2.3). Genes: PGK1 (A0A8C4WRM7)
  (2R)-3-phosphoglycerate + ATP = (2R)-3-phospho-glyceroyl phosphate + ADP [RHEA:14801]
Step 4 of 5: phosphopyruvate hydratase (EC 4.2.1.11). Genes: ENO1 (A0A8C4WGG1), ENO4 (A0A8C4YLV9)
  (2R)-2-phosphoglycerate = phosphoenolpyruvate + H2O [RHEA:10164]
Step 5 of 5: pyruvate kinase (EC 2.7.1.40). Genes: PKLR (A0A8C4Y011), PKM (A0A8C4YEU5)
  pyruvate + ATP = phosphoenolpyruvate + ADP + H(+) [RHEA:18157]

Not placed at a step:
Other members. Genes: ENO2 (A0A8C4WCS9)
